Pathway: Aminoacyl-tRNA biosynthesis - Haematobacter massiliensis
KEGG pathway hml00970
Organism: Haematobacter massiliensis (Prokaryotes > Bacteria > Alphaproteobacteria > Haematobacter)
Projected from a reference pathway through KEGG orthologs, so not all of it need apply to this organism.
Class: Genetic Information Processing > Translation

## Reactions
- L-Tyrosine => L-Tyrosyl-tRNA(Tyr). ATP + L-Tyrosine + tRNA(Tyr) <=> AMP + Diphosphate + L-Tyrosyl-tRNA(Tyr) (R02918, EC 6.1.1.1). Catalysed by tyrosyl-tRNA synthetase: HmaOT1_11140.
- L-Alanine => L-Alanyl-tRNA. ATP + L-Alanine + tRNA(Ala) <=> AMP + Diphosphate + L-Alanyl-tRNA (R03038, EC 6.1.1.7). Catalysed by alanyl-tRNA synthetase: HmaOT1_16145, alaS (HmaOT1_08555).
- L-Arginine => L-Arginyl-tRNA(Arg). ATP + L-Arginine + tRNA(Arg) <=> AMP + Diphosphate + L-Arginyl-tRNA(Arg) (R03646, EC 6.1.1.19). Catalysed by arginyl-tRNA synthetase: HmaOT1_11475.
- L-Asparaginyl-tRNA(Asn) => L-Aspartyl-tRNA(Asn). L-Asparaginyl-tRNA(Asn) + L-Glutamate + Orthophosphate + ADP <=> L-Aspartyl-tRNA(Asn) + L-Glutamine + ATP + H2O (R04212, EC 6.3.5.6). Catalysed by aspartyl-tRNA(Asn)/glutamyl-tRNA(Gln) amidotransferase subunit A: HmaOT1_05920, gatA (HmaOT1_11175); aspartyl-tRNA(Asn)/glutamyl-tRNA(Gln) amidotransferase subunit B: gatB (HmaOT1_04395); aspartyl-tRNA(Asn)/glutamyl-tRNA(Gln) amidotransferase subunit C: gatC (HmaOT1_11170).
- L-Cysteine => L-Cysteinyl-tRNA(Cys). ATP + L-Cysteine + tRNA(Cys) <=> AMP + Diphosphate + L-Cysteinyl-tRNA(Cys) (R03650, EC 6.1.1.16). Catalysed by cysteinyl-tRNA synthetase: HmaOT1_06475.
- Glutaminyl-tRNA => L-Glutamyl-tRNA(Gln). Glutaminyl-tRNA + L-Glutamate + Orthophosphate + ADP <=> L-Glutamyl-tRNA(Gln) + L-Glutamine + ATP + H2O (R03905, EC 6.3.5.7). Catalysed by aspartyl-tRNA(Asn)/glutamyl-tRNA(Gln) amidotransferase subunit A: HmaOT1_05920, gatA; aspartyl-tRNA(Asn)/glutamyl-tRNA(Gln) amidotransferase subunit B: gatB; aspartyl-tRNA(Asn)/glutamyl-tRNA(Gln) amidotransferase subunit C: gatC.
- Glycine => Glycyl-tRNA(Gly). ATP + Glycine + tRNA(Gly) <=> AMP + Diphosphate + Glycyl-tRNA(Gly) (R03654, EC 6.1.1.14). Catalysed by glycyl-tRNA synthetase alpha chain: HmaOT1_04660; glycyl-tRNA synthetase beta chain: HmaOT1_04670.
- L-Histidine => L-Histidyl-tRNA(His). ATP + L-Histidine + tRNA(His) <=> AMP + Diphosphate + L-Histidyl-tRNA(His) (R03655, EC 6.1.1.21). Catalysed by histidyl-tRNA synthetase: HmaOT1_12850.
- L-Isoleucine => L-Isoleucyl-tRNA(Ile). ATP + L-Isoleucine + tRNA(Ile) <=> AMP + Diphosphate + L-Isoleucyl-tRNA(Ile) (R03656, EC 6.1.1.5). Catalysed by isoleucyl-tRNA synthetase: HmaOT1_03010.
- L-Leucine => L-Leucyl-tRNA. ATP + L-Leucine + tRNA(Leu) <=> AMP + Diphosphate + L-Leucyl-tRNA (R03657, EC 6.1.1.4). Catalysed by leucyl-tRNA synthetase: HmaOT1_01855.
- L-Lysine => L-Lysyl-tRNA. ATP + L-Lysine + tRNA(Lys) <=> AMP + Diphosphate + L-Lysyl-tRNA (R03658, EC 6.1.1.6). Catalysed by lysyl-tRNA synthetase, class I: HmaOT1_02970.
- L-Methionine => L-Methionyl-tRNA. ATP + L-Methionine + tRNA(Met) <=> AMP + Diphosphate + L-Methionyl-tRNA (R03659, EC 6.1.1.10). Catalysed by methionyl-tRNA synthetase: HmaOT1_04150.
- L-Methionyl-tRNA + 10-Formyltetrahydrofolate <=> Tetrahydrofolate + N-Formylmethionyl-tRNA (R03940, EC 2.1.2.9). Catalysed by methionyl-tRNA formyltransferase: HmaOT1_02285.
- L-Phenylalanine => L-Phenylalanyl-tRNA(Phe). ATP + L-Phenylalanine + tRNA(Phe) <=> AMP + Diphosphate + L-Phenylalanyl-tRNA(Phe) (R03660, EC 6.1.1.20). Catalysed by phenylalanyl-tRNA synthetase alpha chain: HmaOT1_13675; phenylalanyl-tRNA synthetase beta chain: HmaOT1_13665.
- L-Proline => L-Prolyl-tRNA(Pro). ATP + L-Proline + tRNA(Pro) <=> AMP + Diphosphate + L-Prolyl-tRNA(Pro) (R03661, EC 6.1.1.15). Catalysed by prolyl-tRNA synthetase: HmaOT1_08625.
- L-Serine => L-Seryl-tRNA(Ser). ATP + L-Serine + tRNA(Ser) <=> AMP + Diphosphate + L-Seryl-tRNA(Ser) (R03662, EC 6.1.1.11). Catalysed by seryl-tRNA synthetase: HmaOT1_09765.
- L-Threonine => L-Threonyl-tRNA(Thr). ATP + L-Threonine + tRNA(Thr) <=> AMP + Diphosphate + L-Threonyl-tRNA(Thr) (R03663, EC 6.1.1.3). Catalysed by threonyl-tRNA synthetase: thrS (HmaOT1_09575).
- L-Tryptophan => L-Tryptophanyl-tRNA(Trp). ATP + L-Tryptophan + tRNA(Trp) <=> AMP + Diphosphate + L-Tryptophanyl-tRNA(Trp) (R03664, EC 6.1.1.2). Catalysed by tryptophanyl-tRNA synthetase: trpS (HmaOT1_08885).
- L-Valine => L-Valyl-tRNA(Val). ATP + L-Valine + tRNA(Val) <=> AMP + Diphosphate + L-Valyl-tRNA(Val) (R03665, EC 6.1.1.9). Catalysed by valyl-tRNA synthetase: HmaOT1_09330.
- L-Aspartate => L-Aspartyl-tRNA(Asp). tRNA(Asp) + L-Aspartate + ATP <=> L-Aspartyl-tRNA(Asp) + Diphosphate + AMP (R05577, EC 6.1.1.12). Catalysed by aspartyl-tRNA synthetase: aspS (HmaOT1_03360).
- L-Glutamate => L-Glutamyl-tRNA(Glu). tRNA(Glu) + L-Glutamate + ATP <=> L-Glutamyl-tRNA(Glu) + Diphosphate + AMP (R05578, EC 6.1.1.17). Catalysed by glutamyl-tRNA synthetase: HmaOT1_06020, HmaOT1_11320.
- L-Serine => L-Seryl-tRNA(Sec). ATP + L-Serine + tRNA(Sec) <=> AMP + Diphosphate + L-Seryl-tRNA(Sec) (R08218, EC 6.1.1.11). Catalysed by seryl-tRNA synthetase: HmaOT1_09765.
- L-Seryl-tRNA(Sec) => L-Selenocysteinyl-tRNA(Sec). L-Seryl-tRNA(Sec) + Selenophosphoric acid <=> L-Selenocysteinyl-tRNA(Sec) + Orthophosphate (R08219, EC 2.9.1.1). Catalysed by L-seryl-tRNA(Ser) seleniumtransferase: HmaOT1_07045.

## Other genes on the map
- HmaOT1_02000: tRNA-Ala [K14218]
- HmaOT1_13055: tRNA-Ala [K14218]
- HmaOT1_03890: tRNA-Ala [K14218]
- HmaOT1_10235: tRNA-Ala [K14218]
- HmaOT1_15580: tRNA-Ala [K14218]
- HmaOT1_06155: tRNA-Arg [K14219]
- HmaOT1_03615: tRNA-Arg [K14219]
- HmaOT1_10195: tRNA-Arg [K14219]
- HmaOT1_05330: tRNA-Asn [K14220]
- HmaOT1_09315: tRNA-Asp [K14221]
- HmaOT1_10205: tRNA-Cys [K14222]
- HmaOT1_05355: tRNA-Gln [K14223]
- HmaOT1_03290: tRNA-Glu [K14224]
- HmaOT1_02680: tRNA-Gly [K14225]
- HmaOT1_09245: tRNA-Gly [K14225]
- HmaOT1_03535: tRNA-Gly [K14225]
- HmaOT1_04975: tRNA-His [K14226]
- HmaOT1_01995: tRNA-Ile [K14227]
- HmaOT1_10240: tRNA-Ile [K14227]
- HmaOT1_15575: tRNA-Ile [K14227]
- HmaOT1_11585: tRNA-Leu [K14228]
- HmaOT1_03255: tRNA-Leu [K14228]
- HmaOT1_11035: tRNA-Leu [K14228]
- HmaOT1_07905: tRNA-Leu [K14228]
- HmaOT1_18260: tRNA-Leu [K14228]
- HmaOT1_12055: tRNA-Lys [K14229]
- HmaOT1_04705: tRNA-Met [K14230]
- HmaOT1_02015: tRNA-Met [K14230]
- HmaOT1_04015: tRNA-Met [K14230]
- HmaOT1_10220: tRNA-Met [K14230]
- HmaOT1_15595: tRNA-Met [K14230]
- HmaOT1_06995: tRNA-Phe [K14231]
- HmaOT1_11790: tRNA-Pro [K14232]
- HmaOT1_11465: tRNA-Pro [K14232]
- HmaOT1_05765: tRNA-Pro [K14232]
- HmaOT1_08495: tRNA-Ser [K14233]
- HmaOT1_09805: tRNA-Ser [K14233]
- HmaOT1_15965: tRNA-Ser [K14233]
- HmaOT1_05780: tRNA-Ser [K14233]
- HmaOT1_04010: tRNA-Thr [K14234]
- HmaOT1_12700: tRNA-Thr [K14234]
- HmaOT1_07520: tRNA-Thr [K14234]
- HmaOT1_10875: tRNA-Trp [K14235]
- HmaOT1_09450: tRNA-Tyr [K14236]
- HmaOT1_06435: tRNA-Val [K14237]
- HmaOT1_14430: tRNA-Val [K14237]
- HmaOT1_11030: tRNA-Val [K14237]
- HmaOT1_07035: tRNA-Sec [K14238]
